Purine nucleoside salvage in Thioploca ingrica

Class: Purine metabolism. Proteins placed by automatic annotation (unreviewed entries).

Member: S-methyl-5'-thioinosine phosphorylase (EC 2.4.2.44). Genes: THII_0201 (A0A090AAI7)
  S-methyl-5'-thioinosine + phosphate = 5-(methylsulfanyl)-alpha-D-ribose 1-phosphate + hypoxanthine [RHEA:30643]
